EMBL GEMs Methylophaga frappieri JAM7: Methylglyoxal Metabolism
Organism: Methylophaga frappieri JAM7
4 reactions and 3 genes.
The model file names no subsystems; reactions are grouped by the subsystem or pathway that their identifiers have in BiGG, VMH, KEGG or MetaCyc, so a group may be only a fragment of its pathway.

reaction | equation | compartment | EC | gene rule | PMID
MGSA: Methylglyoxal synthase | Dihydroxyacetone phosphate -> Methylglyoxal + Phosphate | cytosol | 4.2.3.3 | none (spontaneous) | -
ALR2: Aldose reductase (methylglyoxal) | H+ + Methylglyoxal + Nicotinamide adenine dinucleotide phosphate - reduced -> Acetol + Nicotinamide adenine dinucleotide phosphate | cytosol | 1.1.1.- | WP_014702975.1 | -
LGTHL: Lactoylglutathione lyase | Reduced glutathione + Methylglyoxal -> (R)-S-Lactoylglutathione | cytosol | 4.4.1.5 | WP_014703277.1 | -
GLYOX: Hydroxyacylglutathione hydrolase | H2O + (R)-S-Lactoylglutathione -> Reduced glutathione + H+ + D-Lactate | cytosol | 3.1.2.6 | WP_014704692.1 | -